Glutathione metabolism in Caulobacter mirabilis

Class: Sulfur metabolism. Proteins placed by automatic annotation (unreviewed entries).

Member: glutathione gamma-glutamate hydrolase (EC 3.4.19.13); gamma-glutamyltransferase (EC 2.3.2.2). Genes: ggt (CSW64_04405, A0A2D2AUR1)
  glutathione + H2O = L-cysteinylglycine + L-glutamate [RHEA:28807]
  an N-terminal (5-L-glutamyl)-[peptide] + an alpha-amino acid = 5-L-glutamyl amino acid + an N-terminal L-alpha-aminoacyl-[peptide] [RHEA:23904]
  an S-substituted glutathione + H2O = an S-substituted L-cysteinylglycine + L-glutamate [RHEA:59468]
Member: glutathione gamma-glutamate hydrolase (EC 3.4.19.13); gamma-glutamyltransferase (EC 2.3.2.2). Genes: ggt (CSW64_18285, A0A2D2B1Q4)
  an S-substituted glutathione + H2O = an S-substituted L-cysteinylglycine + L-glutamate [RHEA:59468]
  glutathione + H2O = L-cysteinylglycine + L-glutamate [RHEA:28807]
  an N-terminal (5-L-glutamyl)-[peptide] + an alpha-amino acid = 5-L-glutamyl amino acid + an N-terminal L-alpha-aminoacyl-[peptide] [RHEA:23904]
